Valine, leucine, and isoleucine metabolism in Desulfovibrio putealis DSM 16056
Subsystem of EMBL GEMs Desulfovibrio putealis DSM 16056, a genome-scale metabolic model of Desulfovibrio putealis DSM 16056. It holds 15 reactions and 13 genes.
The model file names no subsystems; reactions are grouped by the subsystem or pathway that their identifiers have in BiGG, VMH, KEGG or MetaCyc, so a group may be only a fragment of its pathway.

1. 2-aceto-2-hydroxybutanoate synthase (ACHBS), EC 2.2.1.6
   2-Oxobutanoate + H+ + Pyruvate => (S)-2-Aceto-2-hydroxybutanoate + CO2  (cytosol)
   Genes: (WP_027190112.1 and WP_027190113.1) or (WP_027190113.1 and WP_027190127.1)

2. Ketol-acid reductoisomerase (2-Acetolactate) (KARA2), EC 1.1.1.86
   (S)-2-Aceto-2-hydroxybutanoate + H+ + NADPH <=> (R)-2,3-Dihydroxy-3-methylpentanoate + NADP+  (cytosol)
   Genes: WP_027190111.1

3. Dihydroxy-acid dehydratase (2,3-dihydroxy-3-methylpentanoate) (DHAD2), EC 4.2.1.9
   (R)-2,3-Dihydroxy-3-methylpentanoate => (S)-3-Methyl-2-oxopentanoate + H2O  (cytosol)
   Genes: WP_027192056.1

4. Isoleucine transaminase (ILETA), EC 2.6.1.42
   2-Oxoglutarate + L-Isoleucine <=> (S)-3-Methyl-2-oxopentanoate + L-Glutamate  (cytosol)
   Genes: WP_027190221.1 or WP_027191741.1

5. Leucine transaminase (LEUTA), EC 2.6.1.67
   2-Oxoglutarate + L-Leucine <=> 4-Methyl-2-oxopentanoate + L-Glutamate  (cytosol)
   Genes: WP_027191741.1

6. Leucine transaminase (irreversible) (LEUTAi), EC 2.6.1.67
   4-Methyl-2-oxopentanoate + L-Glutamate => 2-Oxoglutarate + L-Leucine  (cytosol)
   Genes: WP_027190221.1

7. Valine transaminase (VALTA), EC 2.6.1.6
   2-Oxoglutarate + L-Valine <=> 3-Methyl-2-oxobutanoate + L-Glutamate  (cytosol)
   Genes: WP_027190221.1 or WP_027191741.1

8. 2-isopropylmalate synthase (IPPS), EC 2.3.3.13
   3-Methyl-2-oxobutanoate + Acetyl-CoA + H2O => 3-Carboxy-3-hydroxy-4-methylpentanoate + CoA + H+  (cytosol)
   Genes: WP_027189792.1 or WP_027192434.1 or WP_043645439.1

9. 2-isopropylmalate hydratase (IPPMIb), EC 4.2.1.33
   2-Isopropylmaleate + H2O <=> 3-Carboxy-3-hydroxy-4-methylpentanoate  (cytosol)
   Genes: WP_027189793.1 and WP_027189794.1

10. Acetolactate synthase (ACLS), EC 2.2.1.6
   H+ + 2 Pyruvate => (S)-2-Acetolactate + CO2  (cytosol)
   Genes: (WP_027190112.1 and WP_027190113.1) or (WP_027190113.1 and WP_027190127.1)

11. Ketol-acid reductoisomerase (2,3-dihydroxy-3-methylbutanoate) (KARA1), EC 1.1.1.86
   (R)-2,3-Dihydroxy-3-methylbutanoate + NADP+ <=> (S)-2-Acetolactate + H+ + NADPH  (cytosol)
   Genes: WP_027190111.1

12. Dihydroxy-acid dehydratase (2,3-dihydroxy-3-methylbutanoate) (DHAD1), EC 4.2.1.9
   (R)-2,3-Dihydroxy-3-methylbutanoate => 3-Methyl-2-oxobutanoate + H2O  (cytosol)
   Genes: WP_027192056.1

13. 3-isopropylmalate dehydrogenase (IPMD), EC 1.1.1.85
   3-Carboxy-2-hydroxy-4-methylpentanoate + NAD+ => 3-Carboxy-4-methyl-2-oxopentanoate + H+ + NADH  (cytosol)
   Genes: WP_027191754.1

14. 2-Oxo-4-methyl-3-carboxypentanoate decarboxylation (OMCDC), EC 1.1.1.85
   3-Carboxy-4-methyl-2-oxopentanoate + H+ => 4-Methyl-2-oxopentanoate + CO2  (cytosol)
   Genes: none (spontaneous)

15. 3-isopropylmalate dehydratase (IPPMIa), EC 4.2.1.33
   3-Carboxy-2-hydroxy-4-methylpentanoate <=> 2-Isopropylmaleate + H2O  (cytosol)
   Genes: WP_027189793.1 and WP_027189794.1